# Mycolic acid biosynthesis - Sphingobacterium multivorum
KEGG pathway smui00074
Organism: Sphingobacterium multivorum (Prokaryotes > Bacteria > Bacteroidota > Sphingobacterium)
Projected from a reference pathway through KEGG orthologs, so not all of it need apply to this organism.
Class: Metabolism > Lipid metabolism

Mycolic acids are alpha-alkyl, beta-hydroxy long-chain fatty acids, which are essential components of the cell walls of mycobacteria and related bacteria such as Nocardia and Rhodococcus. The structures of mycolic acids are composed of a meromycolic chain and an alpha-branch. Functional groups and carbon chain lengths vary depending on the genus, species and strain levels of bacteria. Corynebacteria also synthesize mycolic acids, called corynomycolic acids, which are shorter and less modified than mycobacterial mycolic acids. In mycobacteria, the biosynthetic pathway starts with de novo synthesis and elongation of fatty acids by FAS I and FAS II, respectively. FAS II products undergo further elongation, desaturation and modification to produce meromycolic acids, while carboxylation of very-long-chain acyl-CoA further elongated by FAS I yields carboxyacyl-CoA (alpha-branch). Mycolic beta-ketoester formed by condensation of the activated meromycolic chain and the carboxylated acyl chain, upon reduction, leads to the mature mycolate, TMM (trehalose monomycolate). Mycolyltransferase (Ag85) then catalyzes the transfer of a mycolate from TMM to the cell wall arabinogalactan and to other TMMs to form mAGP and TDM (trehalose dimycolate), respectively.

Reactions:
- Malonyl-CoA + Acyl-carrier protein => Malonyl-[acyl-carrier protein]. Malonyl-CoA + Acyl-carrier protein <=> CoA + Malonyl-[acyl-carrier protein] (R01626, EC 2.3.1.39). Catalysed by [acyl-carrier-protein] S-malonyltransferase: fabD (I6J00_15850).

Other genes on the map:
- I6J00_12060: acyl-ACP desaturase [K03921; EC 1.14.19.2, 1.14.19.11, 1.14.19.26]

Compounds on the reference map, across all species:
Acetyl-CoA; D-Glucose; Malonyl-CoA; Acyl-carrier protein; alpha,alpha-Trehalose; Malonyl-[acyl-carrier protein]; Long-chain acyl-CoA; Apo-[acyl-carrier protein]; Long-chain acyl-[acyl-carrier protein]; Very-long-chain acyl-CoA; Glucose monomycolate; Very-long-chain alpha-carboxyacyl-CoA; Long-chain 3-oxoacyl-[acyl-carrier protein]; Long-chain (3R)-3-hydroxyacyl-[acyl-carrier protein]; Long-chain trans-2-enoyl-[acyl-carrier protein]; Very-long-chain acyl-[acyl-carrier protein]; Very-long-chain 3-oxoacyl-[acyl-carrier protein]; Very-long-chain (3R)-3-hydroxyacyl-[acyl-carrier protein]; Very-long-chain trans-2-enoyl-[acyl-carrier protein]; Ultra-long-chain mono-unsaturated acyl-[acyl-carrier protein]; Ultra-long-chain mono-unsaturated 3-oxo-fatty acyl-[acyl-carrier protein]; Ultra-long-chain mono-unsaturated (3R)-3-hydroxyacyl-[acyl-carrier protein]; Ultra-long-chain mono-unsaturated trans-2-enoyl-[acyl-carrier protein]; Ultra-long-chain di-unsaturated acyl-[acyl-carrier protein]; Ultra-long-chain di-unsaturated 3-oxo-fatty acyl-[acyl-carrier protein]; Ultra-long-chain di-unsaturated (3R)-3-hydroxyacyl-[acyl-carrier protein]; Ultra-long-chain di-unsaturated trans-2-enoyl-[acyl-carrier protein]; Meromycolic acid; Meromycoloyl-[acp Pks13]; Trehalose mycolic-beta-ketoester; Trehalose monomycolate; Trehalose dimycolate; Mycolic acid; mAGP

Related pathways:
- Fatty acid biosynthesis; Starch and sucrose metabolism
